L-methionine biosynthesis via salvage pathway in Paraeggerthella hongkongensis

Class: Amino-acid biosynthesis. Proteins placed by automatic annotation (unreviewed entries).

Sub-pathway: L-methionine from S-methyl-5-thio-alpha-D-ribose 1-phosphate
Step 1 of 6: S-methyl-5-thioribose-1-phosphate isomerase (EC 5.3.1.23). Genes: mtnA (DMP08_02260, A0A3N0BJU6)
  5-(methylsulfanyl)-alpha-D-ribose 1-phosphate = 5-(methylsulfanyl)-D-ribulose 1-phosphate [RHEA:19989]
